# Glycerophospholipid metabolism - Lysinibacillus sphaericus
KEGG pathway lsp00564
Organism: Lysinibacillus sphaericus (Prokaryotes > Bacteria > Bacilli > Lysinibacillus)
Genes are placed on KEGG's reference pathway by orthology. The organism may not use every step.
Class: Metabolism > Lipid metabolism

[Phosphatidylethanolamine (PE) biosynthesis, PA => PS => PE (module M00093, complete in this genome)]
1) Phosphatidate => CDP-diacylglycerol. CTP + Phosphatidate <=> Diphosphate + CDP-diacylglycerol (R01799, EC 2.7.7.41). Catalysed by phosphatidate cytidylyltransferase: Bsph_1589.
2) CDP-diacylglycerol => Phosphatidylserine. CDP-diacylglycerol + L-Serine <=> CMP + Phosphatidylserine (R01800, EC 2.7.8.8). Catalysed by CDP-diacylglycerol---serine O-phosphatidyltransferase: Bsph_3855.
3) Phosphatidylserine => Phosphatidylethanolamine. Phosphatidylserine <=> Phosphatidylethanolamine + CO2 (R02055, EC 4.1.1.65). Catalysed by phosphatidylserine decarboxylase: Bsph_3854.

[Further reactions]
* 1,2-Diacyl-sn-glycerol => Phosphatidate. ATP + 1,2-Diacyl-sn-glycerol <=> ADP + Phosphatidate (R02240, EC 2.7.1.107). Catalysed by diacylglycerol kinase (ATP): Bsph_0232.
* sn-Glycero-3-phosphocholine => sn-Glycerol 3-phosphate + Choline. sn-Glycero-3-phosphocholine + H2O <=> Choline + sn-Glycerol 3-phosphate (R01030, EC 3.1.4.46). Catalysed by glycerophosphoryl diester phosphodiesterase: yqiK (Bsph_0870), Bsph_1409, Bsph_2386, Bsph_3499.
* sn-Glycerol 3-phosphate <=> Glycerone phosphate. sn-Glycerol 3-phosphate + NAD+ <=> Glycerone phosphate + NADH + H+ (R00842, EC 1.1.1.94). Catalysed by glycerol-3-phosphate dehydrogenase (NAD(P)+): Bsph_1921.
* 1-Acyl-sn-glycerol 3-phosphate => Phosphatidate. Phosphatidate + CoA <=> 1-Acyl-sn-glycerol 3-phosphate + Acyl-CoA (R02241, EC 2.3.1.51). Catalysed by 1-acyl-sn-glycerol-3-phosphate acyltransferase: yhdO (Bsph_4396).
* sn-Glycerol 1-phosphate => Heptaprenylglyceryl phosphate. sn-Glycerol 1-phosphate + all-trans-Heptaprenyl diphosphate <=> Heptaprenylglyceryl phosphate + Diphosphate (R12699, EC 2.5.1.-). Catalysed by heptaprenylglyceryl phosphate synthase: Bsph_0224.
* Heptaprenylglycerol => Diacetylheptaprenylglycerol. Heptaprenylglycerol + 2 Acetyl-CoA <=> Diacetylheptaprenylglycerol + 2 CoA (R12701, EC 2.3.1.-). Catalysed by heptaprenylglycerol acetyltransferase: Bsph_0437.
* sn-Glycerol 3-phosphate <=> Glycerone phosphate. sn-Glycerol 3-phosphate + NADP+ <=> Glycerone phosphate + NADPH + H+ (R00844, EC 1.1.1.94). Catalysed by glycerol-3-phosphate dehydrogenase (NAD(P)+): Bsph_1921.
* sn-Glycerol 3-phosphate <=> Glycerone phosphate. sn-Glycerol 3-phosphate + FAD <=> Glycerone phosphate + FADH2 (R00848, EC 1.1.5.3). Catalysed by glycerol-3-phosphate dehydrogenase: Bsph_0239, Bsph_1658.
* sn-Glycerol 3-phosphate => 1-Acyl-sn-glycerol 3-phosphate. Acyl phosphate + sn-Glycerol 3-phosphate <=> 1-Acyl-sn-glycerol 3-phosphate + Orthophosphate (R12241, EC 2.3.1.275). Catalysed by acyl phosphate:glycerol-3-phosphate acyltransferase: Bsph_0839, Bsph_1910, Bsph_3020.
* Ethanolamine <=> Acetaldehyde. Ethanolamine <=> Acetaldehyde + Ammonia (R00749, EC 4.3.1.7). Catalysed by ethanolamine ammonia-lyase large subunit: Bsph_2100; ethanolamine ammonia-lyase small subunit: Bsph_2101; ethanolamine utilization protein EutA: eutA (Bsph_2099).
* sn-Glycero-3-phosphoethanolamine => Ethanolamine + sn-Glycerol 3-phosphate. sn-Glycero-3-phosphoethanolamine + H2O <=> Ethanolamine + sn-Glycerol 3-phosphate (R01470, EC 3.1.4.46). Catalysed by glycerophosphoryl diester phosphodiesterase: yqiK, Bsph_1409, Bsph_2386, Bsph_3499.
* CDP-diacylglycerol => Phosphatidylglycerophosphate. CDP-diacylglycerol + sn-Glycerol 3-phosphate <=> CMP + Phosphatidylglycerophosphate (R01801, EC 2.7.8.5). Catalysed by CDP-diacylglycerol---glycerol-3-phosphate 3-phosphatidyltransferase: Bsph_1627.
* Phosphatidylglycerophosphate => Phosphatidylglycerol. Phosphatidylglycerophosphate + H2O <=> Phosphatidylglycerol + Orthophosphate (R02029, EC 3.1.3.27). Catalysed by phosphatidylglycerophosphatase: Bsph_3853.

[Other genes on the map]
* Bsph_4249: putative lisophospholipase [K01048; EC 3.1.1.5]

[Modules complete in this genome]
* Phosphatidylethanolamine (PE) biosynthesis, PA => PS => PE (M00093)
